Organism: Rhodovulum bhavnagarense. Proteins placed by automatic annotation (unreviewed entries).

Member: phosphogluconate dehydratase (EC 4.2.1.12). Genes: edd (EV663_101597, A0A4R2RL53)
  6-phospho-D-gluconate = 2-dehydro-3-deoxy-6-phospho-D-gluconate + H2O [RHEA:17277]

Pathway: Entner-Doudoroff pathway (carbohydrate metabolism) in Rhodovulum bhavnagarense.
